Threonine biosynthesis in Vulcanisaeta distributa DSM 14429

Genome GCF_000148385.1 (Crenarchaeota); 2 of 3 orthologous groups present.

- ThrB, Homoserine kinase (COG0083; EC 2.7.1.39): VDIS_RS02575 (WP_013335652.1, 310 aa)
- ThrC, Threonine synthase (COG0498; EC 4.2.3.1): VDIS_RS02950 (WP_013335727.1, 407 aa), VDIS_RS03070 (WP_245522556.1, 376 aa), VDIS_RS12265 (WP_013337583.1, 362 aa)
Not found in this genome: SrkA (COG2334)
